Pathway: Monobactam biosynthesis - Pseudogemmobacter blasticus
KEGG pathway rbl00261
Organism: Pseudogemmobacter blasticus (Prokaryotes > Bacteria > Alphaproteobacteria > Pseudogemmobacter)
Projected from a reference pathway through KEGG orthologs, so not all of it need apply to this organism.
Class: Metabolism > Biosynthesis of other secondary metabolites

Reactions
L-Aspartate => 4-Phospho-L-aspartate. ATP + L-Aspartate <=> ADP + 4-Phospho-L-aspartate (R00480, EC 2.7.2.4). Catalysed by aspartate kinase: B6K69_15355.
Sulfate => Adenylyl sulfate. ATP + Sulfate <=> Diphosphate + Adenylyl sulfate (R00529, EC 2.7.7.4). Catalysed by sulfate adenylyltransferase: B6K69_08450.
Pyruvate + L-Aspartate 4-semialdehyde => (2S,4S)-4-Hydroxy-2,3,4,5-tetrahydrodipicolinate. L-Aspartate 4-semialdehyde + Pyruvate <=> (2S,4S)-4-Hydroxy-2,3,4,5-tetrahydrodipicolinate + H2O (R10147, EC 4.3.3.7). Catalysed by 4-hydroxy-tetrahydrodipicolinate synthase: B6K69_08330.
(2S,4S)-4-Hydroxy-2,3,4,5-tetrahydrodipicolinate => 2,3,4,5-Tetrahydrodipicolinate. 2,3,4,5-Tetrahydrodipicolinate + NAD+ + H2O <=> (2S,4S)-4-Hydroxy-2,3,4,5-tetrahydrodipicolinate + NADH + H+ (R04198, EC 1.17.1.8). Catalysed by 4-hydroxy-tetrahydrodipicolinate reductase: B6K69_08930.
(2S,4S)-4-Hydroxy-2,3,4,5-tetrahydrodipicolinate => 2,3,4,5-Tetrahydrodipicolinate. 2,3,4,5-Tetrahydrodipicolinate + NADP+ + H2O <=> (2S,4S)-4-Hydroxy-2,3,4,5-tetrahydrodipicolinate + NADPH + H+ (R04199, EC 1.17.1.8). Catalysed by 4-hydroxy-tetrahydrodipicolinate reductase: B6K69_08930.

Other genes on the map
B6K69_09035: aspartate-semialdehyde dehydrogenase [K00133; EC 1.2.1.11]
